# Monobactam biosynthesis - Yersinia entomophaga
KEGG pathway yeg00261
Organism: Yersinia entomophaga (Prokaryotes > Bacteria > Enterobacteria > Yersinia)
The steps and any description are KEGG's general ones. This genome's genes are matched to them by orthology.
Class: Metabolism > Biosynthesis of other secondary metabolites

## Reactions
L-4-Hydroxyphenylglycine + L-Arginine + L-Serine => Nocardicin G. 5 ATP + 3 L-4-Hydroxyphenylglycine + L-Arginine + L-Serine + H2O <=> 5 AMP + 5 Diphosphate + Nocardicin G + L-4-Hydroxyphenylglycyl-L-arginine (R10880). Catalysed by MbtH protein: PL78_09735.
L-Aspartate => 4-Phospho-L-aspartate. ATP + L-Aspartate <=> ADP + 4-Phospho-L-aspartate (R00480, EC 2.7.2.4). Catalysed by aspartate kinase: PL78_11045; bifunctional aspartokinase / homoserine dehydrogenase 1: thrA (PL78_13675); bifunctional aspartokinase / homoserine dehydrogenase 2: metL (PL78_07785).
Sulfate => Adenylyl sulfate. ATP + Sulfate <=> Diphosphate + Adenylyl sulfate (R00529, EC 2.7.7.4). Catalysed by sulfate adenylyltransferase subunit 1: cysN (PL78_14415); sulfate adenylyltransferase subunit 2: PL78_14410.
Pyruvate + L-Aspartate 4-semialdehyde => (2S,4S)-4-Hydroxy-2,3,4,5-tetrahydrodipicolinate. L-Aspartate 4-semialdehyde + Pyruvate <=> (2S,4S)-4-Hydroxy-2,3,4,5-tetrahydrodipicolinate + H2O (R10147, EC 4.3.3.7). Catalysed by 4-hydroxy-tetrahydrodipicolinate synthase: PL78_15770.
(2S,4S)-4-Hydroxy-2,3,4,5-tetrahydrodipicolinate => 2,3,4,5-Tetrahydrodipicolinate. 2,3,4,5-Tetrahydrodipicolinate + NAD+ + H2O <=> (2S,4S)-4-Hydroxy-2,3,4,5-tetrahydrodipicolinate + NADH + H+ (R04198, EC 1.17.1.8). Catalysed by 4-hydroxy-tetrahydrodipicolinate reductase: PL78_13770.
(2S,4S)-4-Hydroxy-2,3,4,5-tetrahydrodipicolinate => 2,3,4,5-Tetrahydrodipicolinate. 2,3,4,5-Tetrahydrodipicolinate + NADP+ + H2O <=> (2S,4S)-4-Hydroxy-2,3,4,5-tetrahydrodipicolinate + NADPH + H+ (R04199, EC 1.17.1.8). Catalysed by 4-hydroxy-tetrahydrodipicolinate reductase: PL78_13770.

## Other genes on the map
PL78_11815: aspartate-semialdehyde dehydrogenase [K00133; EC 1.2.1.11]
